Glycogen metabolism in Hypsibius exemplaris

Class: Glycan biosynthesis. Proteins placed by automatic annotation (unreviewed entries).

Other members. Genes: BV898_07449 (A0A1W0WT99)
